Organism: Glycomyces terrestris. Proteins placed by automatic annotation (unreviewed entries).

Member: glycerol-3-phosphate dehydrogenase [NAD(P)(+)] (EC 1.1.1.94); glycerol-3-phosphate dehydrogenase (NAD(+)) (EC 1.1.1.8). Genes: gpsA (EIW28_06360, A0A426V004)
  sn-glycerol 3-phosphate + NAD(+) = dihydroxyacetone phosphate + NADH + H(+) [RHEA:11092]
  sn-glycerol 3-phosphate + NADP(+) = dihydroxyacetone phosphate + NADPH + H(+) [RHEA:11096]

Pathway: glycerophospholipid metabolism (membrane lipid metabolism) in Glycomyces terrestris.
